Organism: Glycine max
Source: MapMan bin assignment (MapMan store resource 533)

Genes assigned to this bin (4):
- LOC100784159 (dihydroceramide fatty acyl 2-hydroxylase FAH1)
- LOC100820263 (dihydroceramide fatty acyl 2-hydroxylase FAH1)
- LOC100783704 (dihydroceramide fatty acyl 2-hydroxylase FAH2)
- LOC100801061 (dihydroceramide fatty acyl 2-hydroxylase FAH2)

MapMan bin: Lipid metabolism > sphingolipid metabolism > complex sphingolipid biosynthesis > sphingolipid fatty acid 2-hydroxylase (FAH)
Identifier: 5.4.3.2
Parent bin: Lipid metabolism > sphingolipid metabolism > complex sphingolipid biosynthesis
